Pathway: Two-component system - Pseudodesulfovibrio nedwellii
KEGG pathway pnw02020
Organism: Pseudodesulfovibrio nedwellii (Prokaryotes > Bacteria > Thermodesulfobacteriota > Pseudodesulfovibrio)
Derived from the reference map by orthology, which does not show that the pathway is active here.
Class: Environmental Information Processing > Signal transduction

Two-component signal transduction systems enable bacteria to sense, respond, and adapt to changes in their environment or in their intracellular state. Each two-component system consists of a sensor protein-histidine kinase (HK) and a response regulator (RR). In the prototypical two-component pathway, the sensor HK phosphorylates its own conserved His residue in response to a signal(s) in the environment. Subsequently, the phosphoryl group of HK is transferred onto a specific Asp residue on the RR. The activated RR can then effect changes in cellular physiology, often by regulating gene expression. Two-component pathways thus often enable cells to sense and respond to stimuli by inducing changes in transcription.

Interactions and regulation (reference wiring, genes placed by orthology):
- Key: -> activation, -| inhibition, => induced expression, =| repressed expression, --- binding, -+- dissociation, ..> indirect effect, -/- lost interaction, ... state change.
- Orthophosphate is linked to SYK_18880 [phoR] (relation type not given)
- SYK_18880 [phoR] -> phoB (phosphorylation)
- phoB => SYK_17410 [ALP]
- creC -> SYK_01030 [creB] (phosphorylation)
- cpxR => SYK_31520 [degP]
- Nitrogen is linked to SYK_24210 [ntrY] (relation type not given)
- SYK_24210 [ntrY] -> SYK_24510 [ntrX] (phosphorylation)
- SYK_24510 [ntrX] => nifA-1
- SYK_13830 [zraR] => SYK_18130 [zraP]
- Succinate/(S)-Malate/L-Aspartate is linked to SYK_15470 [dctB] (relation type not given)
- SYK_15470 [dctB] -> mifR (phosphorylation)
- the complex of cheA34H/SYK_03030 [cheA]/SYK_33670 [cheA] + mcp34H-4 group (mcp34H-4, dcrA, SYK_08970 [mcp], mcp34H-12_1, SYK_11340 [mcp], SYK_12400 [mcp], SYK_15780 [mcp], SYK_21580 [mcp], SYK_22430 [mcp], SYK_22930 [mcp], SYK_23530 [mcp], SYK_23550 [mcp], mcp34H-12_2, SYK_23730 [mcp], SYK_24010 [mcp], SYK_24020 [mcp], SYK_28370 [mcp], mcp34H-12_3) + cheW-2/cheW34H-1 -> cheY-2 group (cheY-2, cheY, cheY-3_1, cheY-3_2, cheY34H-2_1, SYK_11120 [cheY], SYK_12190 [cheY], cheY34H-2_2); cheB2_1/cheB2_2; cheV-3 group (cheV-3, cheV-1_1, cheV-1_2, cheV-1_3) (phosphorylation)
- cheB2_1/cheB2_2 -| mcp34H-4 group (demethylation)
- cheR-1/cheR-2_1/cheR-2_2 -> mcp34H-4 group (methylation)
- rpoN => SYK_05640 [aauS]
- L-Glutamate is linked to SYK_05640 [aauS] (relation type not given)
- SYK_00600 [flgM] -| fliA

Genes:
- SYK_18880: PAS domain-containing sensor histidine kinase [K07636; EC 2.7.13.3]
- phoB (SYK_25190): DNA-binding response regulator [K07657]
- SYK_17410: alkaline phosphatase [K01077; EC 3.1.3.1]
- SYK_21610: phosphate ABC transporter substrate-binding protein [K02040]
- cpxR (SYK_13400): DNA-binding response regulator [K07662]
- SYK_31520: peptidase [K04771; EC 3.4.21.107]
- creC (SYK_01040): sensor histidine kinase [K07641; EC 2.7.13.3]
- SYK_01030: DNA-binding response regulator [K07663]
- SYK_34580: flagellin [K02406]
- SYK_04830: hypothetical protein [K02406]
- SYK_13410: flagellin [K02406]
- SYK_27640: flagellin [K02406]
- fliA (SYK_08320): RNA polymerase sigma factor [K02405]
- motA-2 (SYK_01800): chemotaxis protein MotA [K02556]
- pomA (SYK_05000): flagellar motor protein MotP [K02556]
- motA (SYK_07710): chemotaxis protein MotA [K02556]
- motA-1 (SYK_27450): chemotaxis protein MotA [K02556]
- SYK_00990: cytochrome c-type protein [K03532]
- torD (SYK_01000): chaperone protein TorD [K03533]
- dnaA (SYK_00010): chromosomal replication initiator protein DnaA [K02313]
- dnaA-1 (SYK_23430): chromosomal replication initiator protein DnaA [K02313]
- pcgL (SYK_17900): D-alanyl-D-alanine dipeptidase [K08641; EC 3.4.13.22]
- csrA (SYK_00580): carbon storage regulator [K03563]
- SYK_29350: pilin [K02651]
- SYK_29370: Flp pilus assembly protein CpaB [K02279]
- SYK_29380: pilus assembly protein CpaC [K02280]
- SYK_29400: transcriptional regulator [K02282]
- SYK_29410: type II/IV secretion system protein [K02283; EC 7.4.2.8]
- SYK_29420: hypothetical protein [K12510]
- SYK_29430: hypothetical protein [K12511]
- glnA (SYK_23710): glutamine synthetase [K01915; EC 6.3.1.2]
- glnN (SYK_29170): glutamine synthetase [K01915; EC 6.3.1.2]
- SYK_24210: PAS domain-containing sensor histidine kinase [K13598; EC 2.7.13.3]
- SYK_24510: sigma-54-dependent Fis family transcriptional regulator [K13599]
- nifA-1 (SYK_32980): hypothetical protein [K02584]
- SYK_13830: acetoacetate metabolism regulatory protein AtoC [K07713]
- SYK_18130: zinc resistance-associated protein [K07803]
- SYK_29340: sigma-54-dependent Fis family transcriptional regulator [K07714]
- SYK_15470: hypothetical protein [K10125; EC 2.7.13.3]
- mifR (SYK_05630): transcriptional regulator [K10126]
- rpoN (SYK_06440): RNA polymerase sigma-54 factor [K03092]
- cheR-2_1 (SYK_03010): chemotaxis protein methyltransferase [K00575; EC 2.1.1.80]
- cheR-2_2 (SYK_22670): chemotaxis protein methyltransferase [K00575; EC 2.1.1.80]
- cheR-1 (SYK_26700): chemotaxis protein methyltransferase [K00575; EC 2.1.1.80]
- mcp34H-4 (SYK_01280): methyl-accepting chemotaxis protein [K03406]
- SYK_08970: methyl-accepting chemotaxis protein [K03406]
- mcp34H-12_1 (SYK_11240): chemotaxis protein [K03406]
- SYK_11340: methyl-accepting chemotaxis protein [K03406]
- SYK_12400: hypothetical protein [K03406]
- SYK_15780: hypothetical protein [K03406]
- dcrA (SYK_19030): chemoreceptor protein A [K03406]
- SYK_21580: hypothetical protein [K03406]
- SYK_22430: hypothetical protein [K03406]
- SYK_22930: hypothetical protein [K03406]
- SYK_23530: hypothetical protein [K03406]
- SYK_23550: hypothetical protein [K03406]
- mcp34H-12_2 (SYK_23700): chemotaxis protein [K03406]
- SYK_23730: hypothetical protein [K03406]
- SYK_24010: hypothetical protein [K03406]
- SYK_24020: hypothetical protein [K03406]
- SYK_28370: hypothetical protein [K03406]
- mcp34H-12_3 (SYK_29630): chemotaxis protein [K03406]
- cheW-2 (SYK_04440): chemotaxis protein CheW [K03408]
- cheW34H-1 (SYK_04840): chemotaxis protein CheW [K03408]
- SYK_03030: hypothetical protein [K03407; EC 2.7.13.3]
- cheA34H (SYK_03620): chemotaxis protein CheA [K03407; EC 2.7.13.3]
- SYK_33670: hypothetical protein [K03407; EC 2.7.13.3]
- cheY-2 (SYK_03020): response regulator [K03413]
- cheY-3_1 (SYK_04140): response regulator [K03413]
- cheY-3_2 (SYK_08330): response regulator [K03413]
- cheY34H-2_1 (SYK_08470): response regulator [K03413]
- SYK_11120: two-component system response regulator [K03413]
- SYK_12190: hypothetical protein [K03413]
- cheY (SYK_21930): response regulator [K03413]
- cheY34H-2_2 (SYK_33690): response regulator [K03413]
- cheB2_1 (SYK_02990): chemotaxis response regulator protein-glutamate methylesterase of group 2 operon [K03412; EC 3.1.1.61, 3.5.1.44]
- cheB2_2 (SYK_03630): chemotaxis response regulator protein-glutamate methylesterase of group 2 operon [K03412; EC 3.1.1.61, 3.5.1.44]
- cheV-3 (SYK_10640): chemotaxis protein CheV [K03415]
- cheV-1_1 (SYK_17010): chemotaxis protein CheV [K03415]
- cheV-1_2 (SYK_28570): chemotaxis protein CheV [K03415]
- cheV-1_3 (SYK_33830): chemotaxis protein CheV [K03415]
- SYK_12280: hypothetical protein [K11443]
- SYK_00360: sigma-54-dependent Fis family transcriptional regulator [K10941]
- SYK_05640: two-component sensor histidine kinase [K17060; EC 2.7.13.3]
- cydA (SYK_21160): cytochrome ubiquinol oxidase subunit I [K00425; EC 7.1.1.7]
- cydB (SYK_21170): cytochrome c oxidase assembly protein [K00426; EC 7.1.1.7]
- SYK_09090: transporter [K12340]
- SYK_00600: hypothetical protein [K02398]
